Lanosterol biosynthesis in Malus domestica

Class: Terpene metabolism. Proteins placed by automatic annotation (unreviewed entries).

Sub-pathway: lanosterol from farnesyl diphosphate
Step 1 of 3: squalene synthase (EC 2.5.1.21). Genes: S5WCI7
  2 (2E,6E)-farnesyl diphosphate + NADPH + H(+) = squalene + 2 diphosphate + NADP(+) [RHEA:32295]
  2 (2E,6E)-farnesyl diphosphate + NADH + H(+) = squalene + 2 diphosphate + NAD(+) [RHEA:32299]
Step 1 of 3: squalene synthase (EC 2.5.1.21). Genes: S5VRK5
  2 (2E,6E)-farnesyl diphosphate + NADH + H(+) = squalene + 2 diphosphate + NAD(+) [RHEA:32299]
  2 (2E,6E)-farnesyl diphosphate + NADPH + H(+) = squalene + 2 diphosphate + NADP(+) [RHEA:32295]
Step 2 of 3: squalene monooxygenase (EC 1.14.14.17). Genes: DVH24_012598 (A0A498HRK4), DVH24_030207 (A0A498HVL4), DVH24_034459 (A0A498IW13), DVH24_034456 (A0A498IWI5), DVH24_034461 (A0A498J2A5), DVH24_020553 (A0A498J7U1), DVH24_015926 (A0A498JDE2), DVH24_015925 (A0A498JDS6), DVH24_015923 (A0A498JFE7), DVH24_015922 (A0A498JG65), DVH24_015924 (A0A498JGC2), DVH24_009900 (A0A498JR01), DVH24_009898 (A0A498JUH5), DVH24_009897 (A0A498JVS9), DVH24_009896 (A0A498JWK7), DVH24_006396 (A0A498KA95), DVH24_026158 (A0A498KMV5)
  squalene + reduced [NADPH--hemoprotein reductase] + O2 = (S)-2,3-epoxysqualene + oxidized [NADPH--hemoprotein reductase] + H2O + H(+) [RHEA:25282]
